Organism: Halolactibacillus alkaliphilus. Proteins placed by automatic annotation (unreviewed entries).

Member: fructose-bisphosphatase (EC 3.1.3.11). Genes: fbp_2 (HAL01_15020, A0A511X261)
  beta-D-fructose 1,6-bisphosphate + H2O = beta-D-fructose 6-phosphate + phosphate [RHEA:11064]
Member: glucose-6-phosphate isomerase (EC 5.3.1.9). Genes: pgi (HAL01_21390, A0A511X435)
  alpha-D-glucose 6-phosphate = beta-D-fructose 6-phosphate [RHEA:11816]
Member: triose-phosphate isomerase (EC 5.3.1.1). Genes: tpiA (HAL01_13150, A0A511X1Q3)
  D-glyceraldehyde 3-phosphate = dihydroxyacetone phosphate [RHEA:18585]
Member: L-serine ammonia-lyase (EC 4.3.1.17). Genes: HAL01_02060 (A0A511WZ81)
  L-serine = pyruvate + NH4(+) [RHEA:19169]
Other members. Genes: HAL01_05850 (A0A511WZK5)

Pathway: gluconeogenesis (carbohydrate biosynthesis) in Halolactibacillus alkaliphilus.
